# RNA processing > organelle machinery > RNA modification > C-to-U RNA editing > PPR-type RNA editing factor activities > RNA editing factor (MEF26)

Organism: Brassica oleracea
Source: MapMan bin assignment (PLAZA 5.0)

Genes assigned to this bin (1):
- BolC5t34994H

Identifier: 16.11.3.3.4.35
Parent bin: RNA processing > organelle machinery > RNA modification > C-to-U RNA editing > PPR-type RNA editing factor activities
